Organism: Ovis aries

Receptors in cell-cell communication lists:
1. TRPM6: listed by ConnectomeDB2025; inferred from the human pair; PMID 30139743

Ligand: UMOD